Cysteine Metabolism in Mucilaginibacter polytrichastri RG4 7
Subsystem of EMBL GEMs Mucilaginibacter polytrichastri RG4 7, a genome-scale metabolic model of Mucilaginibacter polytrichastri RG4 7. It holds 12 reactions and 13 genes.
The model file names no subsystems; reactions are grouped by the subsystem or pathway that their identifiers have in BiGG, VMH, KEGG or MetaCyc, so a group may be only a fragment of its pathway.

1. Alanyl aminopeptidase (cys-gly), EC 3.4.13.18
   Cys-Gly + H2O => L-Cysteine + Glycine  (cytosol)
   Genes: WP_074488441.1 or WP_074489858.1 or WP_074490323.1

2. Cysteine synthase  Thiosulfate, EC 2.5.1.47, 2.5.1.49, 4.2.99.8
   O-Acetyl-L-serine + Reduced thioredoxin + Thiosulfate <=> Acetate + L-Cysteine + H+ + Sulfite + Oxidized thioredoxin  (cytosol)
   Genes: WP_074488274.1

3. Cysteine Desulfhydrase, EC 4.4.1.8
   L-Cysteine + H2O => Hydrogen sulfide + Ammonium + Pyruvate  (cytosol)
   Genes: WP_074489212.1 or WP_074489290.1

4. Cysteine synthase, EC 2.5.1.65
   O-Acetyl-L-serine + Hydrogen sulfide => Acetate + L-Cysteine + H+  (cytosol)
   Genes: WP_074488274.1

5. Cysteine desulfurase
   L-Cysteine => L-Alanine + Sulfur  (cytosol)
   Genes: WP_074489858.1

6. Cysteine synthase, EC 2.5.1.47, 2.5.1.65
   O-Acetyl-L-serine + Hydrogen sulfide => Acetate + L-Cysteine  (cytosol)
   Genes: WP_074488274.1

7. Sulfate adenyltransferase, EC 2.7.7.4
   ATP + GTP + H2O + Sulfate => Adenosine 5'-phosphosulfate + GDP + Phosphate + Diphosphate  (cytosol)
   Genes: WP_074487943.1 or (WP_074488415.1 and WP_074493151.1)

8. Adenylyl-sulfate kinase, EC 2.7.1.25
   Adenosine 5'-phosphosulfate + ATP => ADP + H+ + 3'-Phosphoadenylyl sulfate  (cytosol)
   Genes: WP_074487966.1 or (WP_074488415.1 and WP_074493151.1)

9. Phosphoadenylyl-sulfate reductase (thioredoxin), EC 1.8.4.8
   3'-Phosphoadenylyl sulfate + Reduced thioredoxin => 2 H+ + Adenosine 3',5'-bisphosphate + Sulfite + Oxidized thioredoxin  (cytosol)
   Genes: WP_074488070.1

10. 3',5'-bisphosphate nucleotidase, EC 3.1.3.7
   H2O + Adenosine 3',5'-bisphosphate => AMP + Phosphate  (cytosol)
   Genes: WP_074490473.1

11. Serine O-acetyltransferase, EC 2.3.1.30
   Acetyl-CoA + L-Serine <=> O-Acetyl-L-serine + Coenzyme A  (cytosol)
   Genes: WP_083627346.1

12. O-acetyl-L-serine sulfhydrylase, EC 2.5.1.47
   O-Acetyl-L-serine + Thiosulfate => Acetate + S-Sulfo-L-cysteine  (cytosol)
   Genes: WP_074488274.1

Genes: WP_074487966.1, WP_074488415.1, WP_074493151.1, WP_074488274.1, WP_074488441.1, WP_074489858.1, WP_074490323.1, WP_074490473.1, WP_074489212.1, WP_074489290.1, WP_074488070.1, WP_074487943.1, WP_083627346.1